Lipoprotein biosynthesis (N-acyl transfer) in Thermomonospora curvata DSM 43183

Class: Protein modification. Proteins placed by automatic annotation (unreviewed entries).

Member: apolipoprotein N-acyltransferase (EC 2.3.1.269). Genes: lnt (Tcur_2349, D1A2W6)
  N-terminal S-1,2-diacyl-sn-glyceryl-L-cysteinyl-[lipoprotein] + a glycerophospholipid = N-acyl-S-1,2-diacyl-sn-glyceryl-L-cysteinyl-[lipoprotein] + a 2-acyl-sn-glycero-3-phospholipid + H(+) [RHEA:48228]
